# Cell wall organisation > pectin > rhamnogalacturonan I > modification and degradation > alpha-L-arabinofuranosidase activities > bifunctional alpha-L-arabinofuranosidase and beta-D-xylosidase (ASD)

Organism: Olea europaea
Source: MapMan bin assignment (PLAZA 5.0)

Genes assigned to this bin (5):
- Oeu042070.1
- Oeu047187.1
- Oeu047188.1
- Oeu060753.1
- Oeu020943.1

Identifier: 21.3.2.2.4.1
Parent bin: Cell wall organisation > pectin > rhamnogalacturonan I > modification and degradation > alpha-L-arabinofuranosidase activities
